Organism: Marinobacter vulgaris. Proteins placed by automatic annotation (unreviewed entries).

Member: acyl phosphate:glycerol-3-phosphate acyltransferase (EC 2.3.1.275). Genes: plsY (DIT71_16720, A0A2V3ZGL8)
  an acyl phosphate + sn-glycerol 3-phosphate = a 1-acyl-sn-glycero-3-phosphate + phosphate [RHEA:34075]
Member: phosphate acyltransferase (EC 2.3.1.274). Genes: plsX (DIT71_10490, A0A2V3ZK23)
  a fatty acyl-[ACP] + phosphate = an acyl phosphate + holo-[ACP] [RHEA:42292]

Pathway: phospholipid metabolism (lipid metabolism) in Marinobacter vulgaris.
